KBase model GCF_001269425.1: Exchange and demand reactions
Organism: Candidatus Palibaumannia cicadellinicola
35 reactions.

Boundary reactions, extracellular space, leaves the system: CO2; L-Arginine; L-Lysine; L-Aspartate; Salicin; Sorbitol; Dulcose; D-Mannose; D-Mannitol; Sucrose; Maltose; Ursin; L-Glutamate; GLUM; PPi; TRHL; N-Acetyl-D-glucosamine; D-Fructose.
Boundary reactions, extracellular space, both ways: Co2+; Mg; Zn2+; Mn2+; Cl-; fe3; D-Glucose; NH3; Phosphate; Ca2+; K+; O2; H+; H2O; Cu2+; Sulfate.
Boundary reactions, cytosol, leaves the system: Biomass.